lysine degradation III

Organism: Zea mays NC358
Source: MaizeGDB_E2P2_NC358 E2P2 pathway table (computationally predicted pathway/genome database)

Identifier: PWYQT-1
Pathway class: L-lysine Degradation
Evidence in the reference record: experimental
References: PMID 20501910, 23718121, 19586914, 24561575, 21296880

Summary (from the reference record of this pathway):
This pathway shares beginning steps with lysine degradation II up to the molecule glutaryl-CoA. In lysine degradation II crotonyl-CoA is subsequently generated from (E)-glutaconyl-CoA by enzyme EC 4.1.1.70. However, no such enzyme is known from plants. Recent studies in Arabidopsis instead showed that degradation of lysine leads to the generation of D-2-hydroxyglutarate [PMID 23718121, 20501910, 24561575], which was subsequently converted to 2-oxoglutarate (shown in this pathway) by a known enzyme D-2-hydroxyglutarate dehydrogenase [PMID 19586914, 21296880]. The pathway starts in the cytosol and requires an unknown mitochondrial membrane transporter. The Arabidopsis mitochondrial D-2-hydroxyglutarate dehydrogenase is stereospecific. It is a homodimer, contains one FAD per monomer [PMID 19586914]. An electron acceptor is needed for the enzyme activity. The purified enzyme had no activity with NAD(P) or cytochrome c [PMID 19586914]. The in-vivo electron acceptor is the ETF-ETFQO complex located at the mitochondrial inner membrane which then pass the electron onto the respiratory chain. The product 2-oxoglutarate enters the TCA cycle.

Reaction steps:
1. L-lysine + 2-oxoglutarate + NADPH + H+ => H2O + NADP+ + L-saccharopine (EC 1.5.1.8; 1.5.1.8-RXN)
   enzyme: saccharopine dehydrogenase (NADP(+), L-lysine-forming), encoded by Zm00037ab260300
2. L-saccharopine + H2O + NAD+ => L-glutamate + (S)-2-amino-6-oxohexanoate + NADH + H+ (EC 1.5.1.9; 1.5.1.9-RXN)
   enzyme: saccharopine dehydrogenase (NAD(+), L-glutamate-forming), encoded by Zm00037ab194570, Zm00037ab229740, Zm00037ab260300, Zm00037ab260310
3. H2O + (S)-2-amino-6-oxohexanoate + NAD+ => 2 H+ + L-2-aminoadipate + NADH (EC 1.2.1.31; ALLYSINE-DEHYDROG-RXN)
   no enzyme is linked to this step in the database
4. L-2-aminoadipate + 2-oxoglutarate => L-glutamate + 2-oxoadipate (EC 2.6.1.39; 2-AMINOADIPATE-AMINOTRANSFERASE-RXN)
   no enzyme is linked to this step in the database
5. 2-oxoadipate + NAD+ + coenzyme A => CO2 + NADH + glutaryl-CoA (EC 1.2.1; 2-KETO-ADIPATE-DEHYDROG-RXN)
   no enzyme is linked to this step in the database
6. glutaryl-CoA + phosphate + ADP => coenzyme A + glutarate + ATP (EC 6.2.1; RXNQT-1)
   no enzyme is linked to this step in the database
7. glutarate + an oxidized electron carrier => (E)-glutaconate + a reduced two electron carrier (EC 1.3; RXNQT-2)
   no enzyme is linked to this step in the database
8. (E)-glutaconate + H2O => (R)-2-hydroxyglutarate (EC 4.2.1; RXNQT-3)
   no enzyme is linked to this step in the database
9. (R)-2-hydroxyglutarate + an oxidized electron carrier => 2-oxoglutarate + a reduced two electron carrier (EC 1.1.99.39; RXN-14932)
   enzyme: D-2-hydroxyglutarate dehydrogenase, encoded by Zm00037ab306360

Genes (5): Zm00037ab260300, Zm00037ab194570, Zm00037ab229740, Zm00037ab260310, Zm00037ab306360
